Sphingolipid metabolism in Molossus molossus

Class: Lipid metabolism. Proteins placed by automatic annotation (unreviewed entries).

Member: ceramide glucosyltransferase (EC 2.4.1.80). Genes: HJG59_019181 (A0A7J8EHI4)
  an N-acylsphing-4-enine + UDP-alpha-D-glucose = a beta-D-glucosyl-(1<->1')-N-acylsphing-4-enine + UDP + H(+) [RHEA:12088]
  N-(9Z-octadecenoyl)-sphing-4-enine + UDP-alpha-D-xylose = beta-D-xylosyl-(1<->1')-N-(9Z-octadecenoyl)-sphing-4-enine + UDP + H(+) [RHEA:70247]
  UDP-alpha-D-xylose + an N-acylsphing-4-enine = a beta-D-xylosyl-(1<->1')-N-acylsphing-4-enine + UDP + H(+) [RHEA:70243]
Member: sphingomyelin phosphodiesterase (EC 3.1.4.12). Genes: HJG59_010463 (A0A7J8BAY3)
  a sphingomyelin + H2O = phosphocholine + an N-acylsphing-4-enine + H(+) [RHEA:19253]
  an N-(acyl)-sphingosylphosphocholine + H2O = an N-acyl-sphingoid base + phosphocholine + H(+) [RHEA:45300]
  1-O-octadecyl-sn-glycero-3-phosphocholine + H2O = 1-O-octadecyl-sn-glycerol + phosphocholine + H(+) [RHEA:39923]
  a sphingosylphosphocholine + H2O = a sphingoid base + phosphocholine + H(+) [RHEA:45296]
  1-hexadecanoyl-sn-glycero-3-phosphocholine + H2O = 1-hexadecanoyl-sn-glycerol + phosphocholine + H(+) [RHEA:41119]
  N-(hexadecanoyl)-sphing-4-enine-1-phosphocholine + H2O = N-hexadecanoylsphing-4-enine + phosphocholine + H(+) [RHEA:45644]
Member: sphingomyelin phosphodiesterase (EC 3.1.4.12). Genes: HJG59_017043 (A0A7J8CB56)
  a sphingomyelin + H2O = phosphocholine + an N-acylsphing-4-enine + H(+) [RHEA:19253]
  an N-(acyl)-sphingosylphosphocholine + H2O = an N-acyl-sphingoid base + phosphocholine + H(+) [RHEA:45300]
  1-O-octadecyl-sn-glycero-3-phosphocholine + H2O = 1-O-octadecyl-sn-glycerol + phosphocholine + H(+) [RHEA:39923]
  a sphingosylphosphocholine + H2O = a sphingoid base + phosphocholine + H(+) [RHEA:45296]
  1-hexadecanoyl-sn-glycero-3-phosphocholine + H2O = 1-hexadecanoyl-sn-glycerol + phosphocholine + H(+) [RHEA:41119]
  N-(hexadecanoyl)-sphing-4-enine-1-phosphocholine + H2O = N-hexadecanoylsphing-4-enine + phosphocholine + H(+) [RHEA:45644]
  N-(tetracosanoyl)-sphing-4-enine-1-phosphocholine + H2O = N-tetracosanoyl-sphing-4-enine + phosphocholine + H(+) [RHEA:45324]
  N-(15Z-tetracosenoyl)sphing-4-enine-1-phosphocholine + H2O = N-(15Z-tetracosenoyl)-sphing-4-enine + phosphocholine + H(+) [RHEA:45320]
Member: sphingomyelin phosphodiesterase (EC 3.1.4.12). Genes: HJG59_017043 (A0A7J8CB44)
  a sphingomyelin + H2O = phosphocholine + an N-acylsphing-4-enine + H(+) [RHEA:19253]
  an N-(acyl)-sphingosylphosphocholine + H2O = an N-acyl-sphingoid base + phosphocholine + H(+) [RHEA:45300]
  1-hexadecanoyl-sn-glycero-3-phosphocholine + H2O = 1-hexadecanoyl-sn-glycerol + phosphocholine + H(+) [RHEA:41119]
  1-O-octadecyl-sn-glycero-3-phosphocholine + H2O = 1-O-octadecyl-sn-glycerol + phosphocholine + H(+) [RHEA:39923]
  a sphingosylphosphocholine + H2O = a sphingoid base + phosphocholine + H(+) [RHEA:45296]
  N-(hexadecanoyl)-sphing-4-enine-1-phosphocholine + H2O = N-hexadecanoylsphing-4-enine + phosphocholine + H(+) [RHEA:45644]
  N-(tetracosanoyl)-sphing-4-enine-1-phosphocholine + H2O = N-tetracosanoyl-sphing-4-enine + phosphocholine + H(+) [RHEA:45324]
  N-(15Z-tetracosenoyl)sphing-4-enine-1-phosphocholine + H2O = N-(15Z-tetracosenoyl)-sphing-4-enine + phosphocholine + H(+) [RHEA:45320]
Member: ceramidase (EC 3.5.1.23). Genes: HJG59_000190 (A0A7J8EBG2), HJG59_000191 (A0A7J8EMU7), HJG59_000189 (A0A7J8I2X9)
  an N-acylsphing-4-enine + H2O = sphing-4-enine + a fatty acid [RHEA:20856]
  N-(9Z-octadecenoyl)-sphing-4-enine + H2O = sphing-4-enine + (9Z)-octadecenoate [RHEA:41299]
  an N-acylsphinganine + H2O = sphinganine + a fatty acid [RHEA:33551]
Member: sphingosine N-acyltransferase (EC 2.3.1.24). Genes: HJG59_002722 (A0A7J8CQ51), HJG59_002726 (A0A7J8FQA9), HJG59_002725 (A0A7J8FW05), HJG59_002724 (A0A7J8I570)
  sphing-4-enine + a fatty acyl-CoA = an N-acylsphing-4-enine + CoA + H(+) [RHEA:23768]
  sphinganine + octadecanoyl-CoA = N-(octadecanoyl)-sphinganine + CoA + H(+) [RHEA:36547]
  hexacosanoyl-CoA + sphinganine = N-hexacosanoylsphinganine + CoA + H(+) [RHEA:33351]
  eicosanoyl-CoA + sphinganine = N-eicosanoylsphinganine + CoA + H(+) [RHEA:36555]
  tetracosanoyl-CoA + sphinganine = N-tetracosanoylsphinganine + CoA + H(+) [RHEA:33591]
  docosanoyl-CoA + sphinganine = N-docosanoylsphinganine + CoA + H(+) [RHEA:36535]
  sphing-4-enine + octadecanoyl-CoA = N-octadecanoylsphing-4-enine + CoA + H(+) [RHEA:36691]
Member: sphingosine N-acyltransferase (EC 2.3.1.24). Genes: HJG59_002723 (A0A7J8BKB3), HJG59_002725 (A0A7J8FW13)
  sphing-4-enine + a fatty acyl-CoA = an N-acylsphing-4-enine + CoA + H(+) [RHEA:23768]
  sphinganine + octadecanoyl-CoA = N-(octadecanoyl)-sphinganine + CoA + H(+) [RHEA:36547]
  hexacosanoyl-CoA + sphinganine = N-hexacosanoylsphinganine + CoA + H(+) [RHEA:33351]
  eicosanoyl-CoA + sphinganine = N-eicosanoylsphinganine + CoA + H(+) [RHEA:36555]
  docosanoyl-CoA + sphinganine = N-docosanoylsphinganine + CoA + H(+) [RHEA:36535]
  tetracosanoyl-CoA + sphinganine = N-tetracosanoylsphinganine + CoA + H(+) [RHEA:33591]
  sphing-4-enine + octadecanoyl-CoA = N-octadecanoylsphing-4-enine + CoA + H(+) [RHEA:36691]
Member. Genes: HJG59_002725 (A0A7J8FWI7), HJG59_002721 (A0A7J8I4C8)
  sphinganine + octadecanoyl-CoA = N-(octadecanoyl)-sphinganine + CoA + H(+) [RHEA:36547]
Member: sphingosine N-acyltransferase (EC 2.3.1.24). Genes: HJG59_002722 (A0A7J8CQ39), HJG59_002726 (A0A7J8FPX4), HJG59_002724 (A0A7J8I4A9)
  sphinganine + octadecanoyl-CoA = N-(octadecanoyl)-sphinganine + CoA + H(+) [RHEA:36547]
  sphing-4-enine + a fatty acyl-CoA = an N-acylsphing-4-enine + CoA + H(+) [RHEA:23768]
  hexacosanoyl-CoA + sphinganine = N-hexacosanoylsphinganine + CoA + H(+) [RHEA:33351]
  eicosanoyl-CoA + sphinganine = N-eicosanoylsphinganine + CoA + H(+) [RHEA:36555]
  tetracosanoyl-CoA + sphinganine = N-tetracosanoylsphinganine + CoA + H(+) [RHEA:33591]
  docosanoyl-CoA + sphinganine = N-docosanoylsphinganine + CoA + H(+) [RHEA:36535]
  sphing-4-enine + octadecanoyl-CoA = N-octadecanoylsphing-4-enine + CoA + H(+) [RHEA:36691]
Member: sphingosine N-acyltransferase (EC 2.3.1.24). Genes: HJG59_002722 (A0A7J8CQ20)
  sphinganine + octadecanoyl-CoA = N-(octadecanoyl)-sphinganine + CoA + H(+) [RHEA:36547]
  sphing-4-enine + a fatty acyl-CoA = an N-acylsphing-4-enine + CoA + H(+) [RHEA:23768]
  hexacosanoyl-CoA + sphinganine = N-hexacosanoylsphinganine + CoA + H(+) [RHEA:33351]
  eicosanoyl-CoA + sphinganine = N-eicosanoylsphinganine + CoA + H(+) [RHEA:36555]
  docosanoyl-CoA + sphinganine = N-docosanoylsphinganine + CoA + H(+) [RHEA:36535]
  tetracosanoyl-CoA + sphinganine = N-tetracosanoylsphinganine + CoA + H(+) [RHEA:33591]
  sphing-4-enine + octadecanoyl-CoA = N-octadecanoylsphing-4-enine + CoA + H(+) [RHEA:36691]
Member. Genes: HJG59_019181 (A0A7J8EHA9)
  UDP-alpha-D-xylose + an N-acylsphing-4-enine = a beta-D-xylosyl-(1<->1')-N-acylsphing-4-enine + UDP + H(+) [RHEA:70243]
  N-(9Z-octadecenoyl)-sphing-4-enine + UDP-alpha-D-xylose = beta-D-xylosyl-(1<->1')-N-(9Z-octadecenoyl)-sphing-4-enine + UDP + H(+) [RHEA:70247]
Other members. Genes: HJG59_017360 (A0A7J8I2U4), HJG59_017359 (A0A7J8K258)
